MapMan bin: Cell cycle > regulation > cyclins > CYCB-type cyclin
Species: Cyanidioschyzon merolae
Database: MapMan bin assignment (Mercator4 X4, Ensembl Plants 39)
Identifier: 13.1.1.2
Parent bin: Cell cycle > regulation > cyclins

Genes assigned to this bin (1):
- CYME_CMI227C (probable G2/mitotic-specific cyclin 1)
